Phytohormone action > abscisic acid > perception and signalling > signal transducer (RHA2)
Spirodela polyrhiza, MapMan bin assignment (MapMan store resource 545)

Identifier: 11.1.2.3
Parent bin: Phytohormone action > abscisic acid > perception and signalling

Genes assigned to this bin (1):
- spipo19g0023100
